Organism: Petrotoga miotherma DSM 10691. Proteins placed by automatic annotation (unreviewed entries).

Member: tRNA (guanine(46)-N(7))-methyltransferase (EC 2.1.1.33). Genes: trmB (X928_09955, A0A2K1P3V2)
  guanosine(46) in tRNA + S-adenosyl-L-methionine = N(7)-methylguanosine(46) in tRNA + S-adenosyl-L-homocysteine [RHEA:42708]

Pathway: N(7)-methylguanine-tRNA biosynthesis (trna modification) in Petrotoga miotherma DSM 10691.
